Organism: Faecalibacterium prausnitzii A2165, genome GCF_002734145.1 (Clostridia); 11 of 11 orthologous groups of one pathway present.

- MurA, UDP-N-acetylglucosamine enolpyruvyl transferase (COG0766; EC 2.5.1.7): CG447_RS05355 (WP_099357241.1, 483 aa), CG447_RS14700 (WP_035395013.1, 427 aa)
- MurB, UDP-N-acetylmuramate dehydrogenase (COG0812; 1.3.1.98): CG447_RS01105 (WP_005934317.1, 312 aa)
- MurC, UDP-N-acetylmuramate-alanine ligase (COG0773; EC 6.3.2.8): CG447_RS12805 (WP_035393696.1, 459 aa)
- MurD, UDP-N-acetylmuramoylalanine-D-glutamate ligase (COG0771; EC 6.3.2.9): CG447_RS01885 (WP_005932707.1, 467 aa)
- MurE, UDP-N-acetylmuramyl tripeptide synthase (COG0769; EC 6.3.2.13): CG447_RS07380 (WP_005930048.1, 492 aa)
- MurF, UDP-N-acetylmuramyl pentapeptide synthase (COG0770; EC 6.3.2.10): CG447_RS07405 (WP_005930062.1, 454 aa)
- Rfe, UDP-N-acetylmuramyl pentapeptide phosphotransferase/UDP-N-acetylglucosamine-1-phosphate transferase (COG0472; EC 2.7.8.13): CG447_RS07400 (WP_005930060.1, 347 aa), CG447_RS14340 (WP_005931988.1, 314 aa)
- MurG, UDP-N-acetylglucosamine:LPS N-acetylglucosamine transferase (COG0707; EC 2.4.1.227): CG447_RS07390 (WP_005930056.1, 375 aa)
- MurI, Glutamate racemase (COG0796; EC 5.1.1.3): CG447_RS12950 (WP_005931199.1, 274 aa)
- DdlA, D-alanine-D-alanine ligase (COG1181; EC 6.3.2.4): CG447_RS12955 (WP_035393685.1, 364 aa)
- Alr, Alanine racemase (COG0787; EC 5.1.1.1): CG447_RS07330 (WP_005930007.1, 401 aa)

Pathway or system: Mureine biosynthesis.
